Pathway: Inositol phosphate metabolism - Streptosporangium roseum
KEGG pathway sro00562
Organism: Streptosporangium roseum (Prokaryotes > Bacteria > Actinomycetota > Streptosporangium)
Genes are placed on KEGG's reference pathway by orthology. The organism may not use every step.
Class: Metabolism > Carbohydrate metabolism

Reactions:
1D-myo-Inositol 3-phosphate => myo-Inositol. 1D-myo-Inositol 3-phosphate + H2O <=> myo-Inositol + Orthophosphate (R01187, EC 3.1.3.25). Catalysed by myo-inositol-1(or 4)-monophosphatase: Sros_0868, Sros_2977, Sros_5572, Sros_6775.
Inositol 1-phosphate => myo-Inositol. Inositol 1-phosphate + H2O <=> myo-Inositol + Orthophosphate (R01185, EC 3.1.3.25). Catalysed by myo-inositol-1(or 4)-monophosphatase: Sros_0868, Sros_2977, Sros_5572, Sros_6775.
myo-Inositol <=> 2,4,6/3,5-Pentahydroxycyclohexanone. myo-Inositol + NAD+ <=> 2,4,6/3,5-Pentahydroxycyclohexanone + NADH + H+ (R01183, EC 1.1.1.18). Catalysed by myo-inositol 2-dehydrogenase / D-chiro-inositol 1-dehydrogenase: Sros_5561, Sros_8496.
2,4,6/3,5-Pentahydroxycyclohexanone <=> 3D-3,5/4-Trihydroxycyclohexane-1,2-dione. 2,4,6/3,5-Pentahydroxycyclohexanone <=> 3D-3,5/4-Trihydroxycyclohexane-1,2-dione + H2O (R02782, EC 4.2.1.44). Catalysed by inosose dehydratase: Sros_2490, Sros_5562, Sros_8495.
3D-3,5/4-Trihydroxycyclohexane-1,2-dione => 5-Deoxy-D-glucuronate. 3D-3,5/4-Trihydroxycyclohexane-1,2-dione + H2O <=> 5-Deoxy-D-glucuronate (R08603, EC 3.7.1.22). Catalysed by 3D-(3,5/4)-trihydroxycyclohexane-1,2-dione acylhydrolase (decyclizing): Sros_5566.
5-Deoxy-D-glucuronate <=> 2-Deoxy-5-keto-D-gluconic acid (R08503, EC 5.3.1.30). Catalysed by 5-deoxy-glucuronate isomerase: Sros_5565, Sros_8492.
2-Deoxy-5-keto-D-gluconic acid => 2-Deoxy-5-keto-D-gluconic acid 6-phosphate. 2-Deoxy-5-keto-D-gluconic acid + ATP <=> 2-Deoxy-5-keto-D-gluconic acid 6-phosphate + ADP (R05661, EC 2.7.1.92). Catalysed by 5-dehydro-2-deoxygluconokinase: Sros_5563, Sros_8494.
3-Oxopropanoate => Acetyl-CoA. 3-Oxopropanoate + CoA + NAD+ <=> Acetyl-CoA + CO2 + NADH + H+ (R00705, EC 1.2.1.18, 1.2.1.27). Catalysed by malonate-semialdehyde dehydrogenase (acetylating) / methylmalonate-semialdehyde dehydrogenase: Sros_1948.
3-Oxopropanoate => Acetyl-CoA. 3-Oxopropanoate + CoA + NADP+ <=> Acetyl-CoA + CO2 + NADPH + H+ (R00706, EC 1.2.1.18). Catalysed by malonate-semialdehyde dehydrogenase (acetylating) / methylmalonate-semialdehyde dehydrogenase: Sros_1948.
Glycerone phosphate => D-Glyceraldehyde 3-phosphate. D-Glyceraldehyde 3-phosphate <=> Glycerone phosphate (R01015, EC 5.3.1.1). Catalysed by triosephosphate isomerase (TIM): Sros_6036.
1D-myo-Inositol 3-phosphate => 1-Phosphatidyl-1D-myo-inositol 3-phosphate. 1D-myo-Inositol 3-phosphate + CDP-diacylglycerol <=> 1-Phosphatidyl-1D-myo-inositol 3-phosphate + CMP (R13328, EC 2.7.8.-). Catalysed by phosphatidylinositol phosphate synthase: Sros_6126.
myo-Inositol 4-phosphate => myo-Inositol. myo-Inositol 4-phosphate + H2O <=> myo-Inositol + Orthophosphate (R01186, EC 3.1.3.25). Catalysed by myo-inositol-1(or 4)-monophosphatase: Sros_0868, Sros_2977, Sros_5572, Sros_6775.
Phytic acid => D-myo-Inositol 1,2,4,5,6-pentakisphosphate. Phytic acid + H2O <=> D-myo-Inositol 1,2,4,5,6-pentakisphosphate + Orthophosphate (R03371, EC 3.1.3.8). Catalysed by 3-phytase: Sros_5553.
D-Glucose 6-phosphate <=> 1D-myo-Inositol 3-phosphate (R07324, EC 5.5.1.4). Catalysed by myo-inositol-1-phosphate synthase: Sros_9365.
1D-chiro-Inositol <=> 1-Keto-D-chiro-inositol. 1D-chiro-Inositol + NAD+ <=> 1-Keto-D-chiro-inositol + NADH + H+ (R09951, EC 1.1.1.369). Catalysed by myo-inositol 2-dehydrogenase / D-chiro-inositol 1-dehydrogenase: Sros_5561, Sros_8496.
